kma (Kluyveromyces_marxianus-GEM): Lysine biosynthesis
Organism: Kluyveromyces marxianus
12 reactions and 8 genes.

1. R01934 C3 (Homoisocitrate+NAD+=>2-Oxoadipate+CO2+NADH+H+)
   homoisocitrate + NAD => 2-oxoadipic acid + carbon dioxide + H+ + NADH  (cytoplasm)
   Genes: LYS12_KLMA_80130
   KEGG R01934

2. R01939 C3 (L-2-Aminoadipate+2-Oxoglutarate<=>2-Oxoadipate+L-Glutamate)
   2-oxoglutarate + L-2-aminoadipate <=> 2-oxoadipic acid + L-glutamate  (cytoplasm)
   Genes: KLMA_20431
   KEGG R01939

3. R02315 C3 (N6-(L-1,3-Dicarboxypropyl)-L-lysine+NADP++H2O<=>L-Glutamate+L-2-Aminoadipate6-semialdehyde+NADPH+H+)
   H2O + L-saccharopine + NADP(+) <=> H+ + L-allysine + L-glutamate + NADPH  (cytoplasm)
   Genes: LYS9_KLMA_40016
   KEGG R02315

4. R01934 C4 (Homoisocitrate+NAD+=>2-Oxoadipate+CO2+NADH+H+)
   homoisocitrate + NAD => 2-oxoadipic acid + carbon dioxide + H+ + NADH  (mitochondrion)
   Genes: LYS12_KLMA_80130
   KEGG R01934

5. R00271 C4 (Acetyl-CoA+H2O+2-Oxoglutarate=>(R)-2-Hydroxybutane-1,2,4-tricarboxylate+CoA)
   2-oxoglutarate + acetyl-CoA + H2O => coenzyme A + homocitrate  (mitochondrion)
   Genes: LYS21_KLMA_10771 or LYS21_KLMA_60493
   KEGG R00271

6. R03444 C4 ((R)-2-Hydroxybutane-1,2,4-tricarboxylate<=>(Z)-But-1-ene-1,2,4-tricarboxylate+H2O)
   homocitrate <=> but-1-ene-1,2,4-tricarboxylic acid + H2O  (mitochondrion)
   Genes: LYS4_KLMA_30527
   KEGG R03444

7. R04371 C4 (Homoisocitrate<=>(Z)-But-1-ene-1,2,4-tricarboxylate+H2O)
   homoisocitrate <=> but-1-ene-1,2,4-tricarboxylic acid + H2O  (mitochondrion)
   Genes: LYS4_KLMA_30527
   KEGG R04371

8. R00715 C3 (N6-(L-1,3-Dicarboxypropyl)-L-lysine+NAD++H2O<=>L-Lysine+2-Oxoglutarate+NADH+H+)
   H2O + L-saccharopine + NAD <=> 2-oxoglutarate + H+ + L-lysine + NADH  (cytoplasm)
   Genes: LYS1_KLMA_40368
   KEGG R00715

9. R00271 C3 (Acetyl-CoA+H2O+2-Oxoglutarate=>(R)-2-Hydroxybutane-1,2,4-tricarboxylate+CoA)
   2-oxoglutarate + acetyl-CoA + H2O => coenzyme A + homocitrate  (cytoplasm)
   Genes: LYS21_KLMA_10771 or LYS21_KLMA_60493
   KEGG R00271

10. R03098 C3 (L-2-Aminoadipate+ATP=>L-2-Aminoadipateadenylate+Diphosphate)
   ATP + L-2-aminoadipate => diphosphate + L-2-aminoadipate adenylate  (cytoplasm)
   Genes: LYS2_KLMA_80299
   KEGG R03098

11. R04863 C3 (L-2-Aminoadipateadenylate+Holo-Lys2<=>alpha-Aminoadipoyl-S-acylenzyme+AMP)
   holo-Lys2 + L-2-aminoadipate adenylate <=> alpha-aminoadipoyl-S-acyl enzyme + AMP  (cytoplasm)
   Genes: LYS2_KLMA_80299
   KEGG R04863

12. R04390 C3 (alpha-Aminoadipoyl-S-acylenzyme+NADPH+H+=>L-2-Aminoadipate6-semialdehyde+Holo-Lys2+NADP+)
   alpha-aminoadipoyl-S-acyl enzyme + H+ + NADPH => holo-Lys2 + L-allysine + NADP(+)  (cytoplasm)
   Genes: LYS2_KLMA_80299
   KEGG R04390